EMBL GEMs Micromonospora chersina DSM 44151: Fatty Acid Metabolism
Organism: Micromonospora chersina DSM 44151
7 reactions and 4 genes.
The model file names no subsystems; reactions are grouped by the subsystem or pathway that their identifiers have in BiGG, VMH, KEGG or MetaCyc, so a group may be only a fragment of its pathway.

- H+ + Nicotinamide adenine dinucleotide phosphate - reduced + O2 + Palmitoyl-CoA (n-C16:0CoA) → 2 H2O + Hexadecenoyl-CoA (n-C16:1CoA) + Nicotinamide adenine dinucleotide phosphate in the cytosol. Palmitoyl CoA desaturase  n C160CoA   n C161CoA (EC 1.14.19.1), encoded by WP_091309365.1.
- H+ + Nicotinamide adenine dinucleotide phosphate - reduced + O2 + Stearoyl-CoA (n-C18:0CoA) → 2 H2O + Nicotinamide adenine dinucleotide phosphate + Octadecenoyl-CoA (n-C18:1CoA) in the cytosol. Stearoyl CoA desaturase  n C180CoA   n C181CoA (EC 1.14.19.1), encoded by WP_091309846.1.
- Dodecanoate (n-C12:0) + 3 H+ + Malonyl-CoA + 2 Nicotinamide adenine dinucleotide phosphate - reduced → CO2 + Coenzyme A + H2O + 2 Nicotinamide adenine dinucleotide phosphate + Tetradecanoate (n-C14:0) in the cytosol. Fatty acid synthase  n C140 (EC 2.3.1.85), encoded by WP_091319644.1.
- H2O + Phosphatidyl 1D myo inositol → 1,2-Diacyl-sn-glycerol (dihexadecanoyl, n-C16:0) + H+ + 1D-myo-Inositol 1-phosphate in the cytosol. PLCD, encoded by WP_091310810.1.
- H2O + Phosphatidylethanolamine (dihexadecanoyl, n-C16:0) → 2-Acyl-sn-glycero-3-phosphoethanolamine (n-C16:0) + H+ + Hexadecanoate (n-C16:0) in the cytosol. PLIPA1E160 (EC 3.1.1.32), no gene assigned.
- H2O + Phosphatidylethanolamine (dioctadecanoyl, n-C18:0) → 2-Acyl-sn-glycero-3-phosphoethanolamine (n-C18:0) + H+ + Octadecanoate (n-C18:0) in the cytosol. PLIPA1E180 (EC 3.1.1.32), no gene assigned.
- 3 H+ + Malonyl-CoA + 2 Nicotinamide adenine dinucleotide phosphate - reduced + Octadecanoate (n-C18:0) → CO2 + Coenzyme A + H2O + 2 Nicotinamide adenine dinucleotide phosphate + Arachidic acid in the cytosol. FAS200, no gene assigned.

Genes: WP_091309365.1, WP_091309846.1, WP_091319644.1, WP_091310810.1